Pathway: Peroxisome - Arenibacter algicola
KEGG pathway aalg04146
Organism: Arenibacter algicola (Prokaryotes > Bacteria > Bacteroidota > Arenibacter)
Derived from the reference map by orthology, which does not show that the pathway is active here.
Class: Cellular Processes > Transport and catabolism

Genes
- AREALGSMS7_02280: caffeyl-CoA reductase-Etf complex subunit CarC [K00232; EC 1.3.3.6]
- AREALGSMS7_04479: long-chain-fatty-acid--CoA ligase FadD15 [K01897; EC 6.2.1.3]
- AREALGSMS7_04985: NADH pyrophosphatase [K03426; EC 3.6.1.22]
- AREALGSMS7_00788: mevalon_kin: mevalonate kinase [K00869; EC 2.7.1.36]
- icd (AREALGSMS7_04686): isocitrate dehydrogenase [NADP] [K00031; EC 1.1.1.42]
- yngG (AREALGSMS7_03324): hydroxymethylglutaryl-CoA lyase YngG [K01640; EC 4.1.3.4]
- yojM (AREALGSMS7_04217): superoxide dismutase-like protein YojM [K04565; EC 1.15.1.1]
- sodA (AREALGSMS7_01207): superoxide dismutase (Mn) [K04564; EC 1.15.1.1]
